MapMan bin: Cytoskeleton organisation > microfilament network > actin polymerisation > Arp2/3 actin polymerization initiation complex > component ArpC1
Species: Zostera marina
Database: MapMan bin assignment (PLAZA 5.0)
Identifier: 20.2.2.1.3
Parent bin: Cytoskeleton organisation > microfilament network > actin polymerisation > Arp2/3 actin polymerization initiation complex

Genes assigned to this bin (1):
- Zosma01g34900
